MapMan bin: Protein homeostasis > ubiquitin-proteasome system > membrane-associated protein degradation > ER-associated protein degradation (ERAD) > substrate extraction
Species: Triticum aestivum
Database: MapMan bin assignment (PLAZA 5.0)
Identifier: 19.2.4.2.2
Parent bin: Protein homeostasis > ubiquitin-proteasome system > membrane-associated protein degradation > ER-associated protein degradation (ERAD)
Child terms with annotated genes: Protein homeostasis > ubiquitin-proteasome system > membrane-associated protein degradation > ER-associated protein degradation (ERAD) > substrate extraction > substrate-to-CDC48 bridging factor (PUX1) (3); Protein homeostasis > ubiquitin-proteasome system > membrane-associated protein degradation > ER-associated protein degradation (ERAD) > substrate extraction > membrane protein retrotranslocase (DFM1) (6)

Protein homeostasis > ubiquitin-proteasome system > membrane-associated protein degradation > ER-associated protein degradation (ERAD) > substrate extraction > substrate-to-CDC48 bridging factor (PUX1) (3):
LOC123045807 LOC123053690 LOC123189571

Protein homeostasis > ubiquitin-proteasome system > membrane-associated protein degradation > ER-associated protein degradation (ERAD) > substrate extraction > membrane protein retrotranslocase (DFM1) (6):
- LOC123041325 (derlin-1)
- LOC123087547 (derlin-2)
- LOC123114390 (derlin-2)
- LOC123115382 (derlin-1)
- LOC123123970 (derlin-2)
- LOC123180736 (derlin-1)
